MapMan bin: Solute transport > channels > mechanosensitive ion channel (MSL)
Species: Calamus simplicifolius
Database: MapMan bin assignment (PLAZA 5.0)
Identifier: 24.3.5
Parent bin: Solute transport > channels

Genes assigned to this bin (16):
CALSI_Maker00049111, CALSI_Maker00023395, CALSI_Maker00017214, CALSI_Maker00028232, CALSI_Maker00009053, CALSI_Maker00008777, CALSI_Maker00038053, CALSI_Maker00013127, CALSI_Maker00027262, CALSI_Maker00010812, CALSI_Maker00033002, CALSI_Maker00042140, CALSI_Maker00042148, CALSI_Maker00046884, CALSI_Maker00002601, CALSI_Maker00032987
